Secondary metabolism > phenolics > flavonoid biosynthesis > polyketide/acetate pathway > 3-ketoacyl-CoA thiolase (KAT)
Eucalyptus grandis, MapMan bin assignment (PLAZA 5.0)

Identifier: 9.2.2.1.3
Parent bin: Secondary metabolism > phenolics > flavonoid biosynthesis > polyketide/acetate pathway

Genes assigned to this bin (2):
- LOC104426874 (3-ketoacyl CoA thiolase 1, peroxisomal)
- LOC104456056 (3-ketoacyl-CoA thiolase 2, peroxisomal)
